One subsystem of EMBL GEMs Streptomyces albus subsp albus NRRL B 1811, a genome-scale metabolic model of Streptomyces albus subsp albus NRRL B 1811: 7 reactions and 1 gene.
The model file names no subsystems; reactions are grouped by the subsystem or pathway that their identifiers have in BiGG, VMH, KEGG or MetaCyc, so a group may be only a fragment of its pathway.

1. FMN dependent monooxygenase  ethanesulfonate
   O2 + Ethanesulfonate + Flavin mononucleotide reduced → Acetaldehyde + FMN + H+ + H2O + Sulfite  (cytosol)
   Genes: NR995_RS06400 [WP_016470536_1]

2. FmnRD dependent monooxygenase  methanesulfonate
   Methanesulfonate + O2 + Flavin mononucleotide reduced → Formaldehyde + FMN + H+ + H2O + Sulfite  (cytosol)
   Genes: NR995_RS06400 [WP_016470536_1]

3. FMN dependent monooxygenase  butanesulfonate
   O2 + Butanesulfonate + Flavin mononucleotide reduced → Butanal + FMN + H+ + H2O + Sulfite  (cytosol)
   Genes: NR995_RS06400 [WP_016470536_1]

4. FMN dependent monooxygenase  hexanesulfonate
   O2 + Flavin mononucleotide reduced + Hexanesulfonate → FMN + H+ + H2O + Sulfite + Hexanal  (cytosol)
   Genes: NR995_RS06400 [WP_016470536_1]

5. FMN dependent monooxygenase  taurine
   O2 + Taurine + Flavin mononucleotide reduced → FMN + H+ + H2O + Sulfite + Aminoacetaldehyde  (cytosol)
   Genes: NR995_RS06400 [WP_016470536_1]

6. FMN dependent monooxygenase  sulfoacetate
   O2 + Flavin mononucleotide reduced + Sulfoacetate → FMN + Glyoxylate + H+ + H2O + Sulfite  (cytosol)
   Genes: NR995_RS06400 [WP_016470536_1]

7. FMN dependent monooxygenase  isethionate
   O2 + Flavin mononucleotide reduced + Isethionate → FMN + Glycolaldehyde + H+ + H2O + Sulfite  (cytosol)
   Genes: NR995_RS06400 [WP_016470536_1]

Subsystem: Phosphate and sulfur